Organism: Zea mays Ki3
Source: MaizeGDB_E2P2_Ki3 E2P2 pathway table (computationally predicted pathway/genome database)

Reaction steps:
1. apigenin + UDP-α-D-glucose => 7-O-β-D-glucosyl-apigenin + UDP + H+ (EC 2.4.1.81)
   no enzyme is linked to this step in the database
2. 7-O-β-D-glucosyl-apigenin + malonyl-CoA => apigenin 7-O(6-malonyl-β-D-glucoside) + coenzyme A (EC 2.3.1.115)
   enzyme: isoflavone-7-O-beta-glucoside 6''-O-malonyltransferase, encoded by Zm00029ab067010, Zm00029ab098700, Zm00029ab197670, Zm00029ab233760, Zm00029ab236210, Zm00029ab433280
3. UDP-β-L-rhamnose + 7-O-β-D-glucosyl-apigenin => apigenin 7-O-neohesperidoside + UDP + H+ (EC 2.4.1.236)
   no enzyme is linked to this step in the database
   follows step 1
4. 7-O-β-D-glucosyl-apigenin + UDP-D-apiose => H+ + 7-O-(β-D-apiofuranosyl-(1-2)-β-D-glucosyl)-apigenin + UDP (EC 2.4.2.25)
   no enzyme is linked to this step in the database
   follows step 1
5. UDP-α-D-glucose + 7-O-β-D-glucosyl-apigenin => apigenin-7-O-gentiobioside + UDP + H+ (EC 2.4.1.-)
   no enzyme is linked to this step in the database
   follows step 1

Genes (6): Zm00029ab067010, Zm00029ab098700, Zm00029ab197670, Zm00029ab233760, Zm00029ab236210, Zm00029ab433280

This is the pathway apigenin glycosides biosynthesis

Identifier: PWY-6010
Pathway class: Flavone Biosynthesis
Linked pathways: apigenin -> luteolin biosynthesis
Expected taxonomic range: Viridiplantae
Expected taxonomic range: Viridiplantae
References: PMID 5058406, 6497385, 1939145, 16137727, 11130659, 12224601, 18645020

Summary (from the reference record of this pathway):
Flavonoids are highly diverse class of plant secondary metabolites (with about 9000 compounds have been identified so far [PMID 16137727] synthesized by the phenylpropanoid pathway. They exhibit a wide range of biological functions in higher plants such as UV protection, flower coloration, and antimicrobial activity [PMID 11130659]. They also exhibit antioxidant and anticancer properties [PMID 12224601] [PMID 18645020]. Flavones Flavones are a class of flavonoid synthesized from flavanones as the direct biosynthetical precursor. Flavone formation in various tissues of a wide range of higher and lower plant species is catalyzed by the flavone synthase belong to the plant cytochrome P450 superfamily[PMID 18645020]. The flavones can be classified into several subgroups Based on (i) hydroxylation, (ii) O-methylation, (iii) C-methylation, (iv) isoprenylation, or (v) methylenedioxy substitutions. Flavones mostly occur as 7-O-glycosides, but substitution can be found at any other hydroxylated position also
